# Homologous recombination - Natronomonas moolapensis
KEGG pathway nmo03440
Organism: Natronomonas moolapensis (Prokaryotes > Archaea > Methanobacteriota > Natronomonas)
The steps and any description are KEGG's general ones. This genome's genes are matched to them by orthology.
Class: Genetic Information Processing > Replication and repair

## Genes
recJ1 (Nmlp_3575): single-stranded-DNA-specific exonuclease RecJ1 [K07462; EC 3.1.-.-]
rpa2 (Nmlp_1371): replication protein A [K07466]
